Pathway: Mismatch repair - Thermococcus piezophilus
KEGG pathway tpie03430
Organism: Thermococcus piezophilus (Prokaryotes > Archaea > Methanobacteriota > Thermococcus)
Genes are placed on KEGG's reference pathway by orthology. The organism may not use every step.
Class: Genetic Information Processing > Replication and repair

## Genes
- A7C91_08645: single-stranded DNA endonuclease [K07462; EC 3.1.-.-]
- A7C91_04600: DNA adenine methylase [K06223; EC 2.1.1.72]
- A7C91_10305: DNA polymerase sliding clamp [K04802]
- A7C91_04645: DNA ligase [K10747; EC 6.5.1.1, 6.5.1.6, 6.5.1.7]
